alpha-Linolenic acid metabolism - Esox lucius (northern pike)
KEGG pathway els00592
Organism: Esox lucius (northern pike) (Eukaryotes > Animals > Fishes > other Teleostei)
Genes are placed on KEGG's reference pathway by orthology. The organism may not use every step.
Class: Metabolism > Lipid metabolism

[Reactions]
OPC8-CoA => trans-2-Enoyl-OPC8-CoA. OPC8-CoA + FAD <=> trans-2-Enoyl-OPC8-CoA + FADH2 (R07888, EC 1.3.3.6). Catalysed by acyl-CoA oxidase: acox1 (105021629), acox3 (105027197).
3-Oxo-OPC8-CoA => OPC6-CoA. OPC6-CoA + Acetyl-CoA <=> CoA + 3-Oxo-OPC8-CoA (R07891, EC 2.3.1.16). Catalysed by acetyl-CoA acyltransferase 1: acaa1 (105007694).
OPC6-CoA => trans-2-Enoyl-OPC6-CoA. OPC6-CoA + FAD <=> trans-2-Enoyl-OPC6-CoA + FADH2 (R07892, EC 1.3.3.6). Catalysed by acyl-CoA oxidase: acox1, acox3.
3-Oxo-OPC6-CoA => OPC4-CoA. OPC4-CoA + Acetyl-CoA <=> CoA + 3-Oxo-OPC6-CoA (R07895, EC 2.3.1.16). Catalysed by acetyl-CoA acyltransferase 1: acaa1.
OPC4-CoA => trans-2-Enoyl-OPC4-CoA. OPC4-CoA + FAD <=> trans-2-Enoyl-OPC4-CoA + FADH2 (R07896, EC 1.3.3.6). Catalysed by acyl-CoA oxidase: acox1, acox3.
3-Oxo-OPC4-CoA => (+)-7-Isojasmonic acid CoA. (+)-7-Isojasmonic acid CoA + Acetyl-CoA <=> CoA + 3-Oxo-OPC4-CoA (R07899, EC 2.3.1.16). Catalysed by acetyl-CoA acyltransferase 1: acaa1.
(9Z,12Z,15Z)-Octadecatrienoic acid => Stearidonic acid. (9Z,12Z,15Z)-Octadecatrienoic acid + Reduced acceptor + Oxygen <=> Stearidonic acid + Acceptor + 2 H2O (R07861, EC 1.14.19.-). Catalysed by acyl-CoA 6-desaturase (Delta-6 desaturase): fads2 (105018065).
Phosphatidylcholine => (9Z,12Z,15Z)-Octadecatrienoic acid. Phosphatidylcholine + H2O <=> 1-Acyl-sn-glycero-3-phosphocholine + (9Z,12Z,15Z)-Octadecatrienoic acid (R07859, EC 3.1.1.4). Catalysed by secretory phospholipase A2: pla2g12b (105008741), pla2g10 (105013229), pla2g1b (105014210), 105014959, pla2g12a (105020985), 105021451, proca1 (105025516), 105026090, pla2g3 (105031137); phospholipase B1, membrane-associated: 105015879, plb1 (105024807); cytosolic phospholipase A2: 105028802, pla2g4ab (105029083); calcium-independent phospholipase A2: pla2g6 (105012078); HRAS-like suppressor 3: 105007996, 105010946, 105026712, plaat1l (105028737).
Phosphatidylcholine => (9Z,12Z,15Z)-Octadecatrienoic acid. Phosphatidylcholine + H2O <=> 2-Acyl-sn-glycero-3-phosphocholine + (9Z,12Z,15Z)-Octadecatrienoic acid (R07860, EC 3.1.1.32). Catalysed by HRAS-like suppressor 3: 105007996, 105010946, 105026712, plaat1l.
